Organism: Spirodela polyrhiza
Source: PlantRegMap
Method: promoter scan with the factor's binding motif, no further support

Genes with the motif in their promoter (868):
Spipo3G0035000, Spipo19G0027900, Spipo14G0058800, Spipo13G0053800, Spipo21G0001000, Spipo9G0039900, Spipo19G0021000, Spipo11G0006600, Spipo17G0040500, Spipo0G0100700, Spipo30G0003500, Spipo11G0002500, Spipo15G0044400, Spipo3G0110500, Spipo1G0044900, Spipo21G0042600, Spipo2G0083700, Spipo26G0029600, Spipo3G0025900, Spipo14G0029600, Spipo14G0044300, Spipo19G0033200, Spipo25G0019800, Spipo8G0052500, Spipo8G0042400,
Spipo25G0014300, Spipo12G0031800, Spipo6G0008300, Spipo19G0032700, Spipo3G0085900, Spipo7G0002900, Spipo32G0008100, Spipo6G0062900, Spipo4G0021300, Spipo10G0040900, Spipo8G0003400, Spipo3G0112900, Spipo26G0002900, Spipo8G0024700, Spipo19G0020300, Spipo22G0007000, Spipo30G0015400, Spipo12G0001800, Spipo2G0040800, Spipo29G0002400, Spipo4G0066500, Spipo11G0007100, Spipo8G0021300, Spipo18G0023300, Spipo1G0080800,
Spipo26G0009500, Spipo16G0050800, Spipo10G0036100, Spipo4G0016200, Spipo14G0051500, Spipo17G0046900, Spipo3G0060800, Spipo1G0115100, Spipo2G0060500, Spipo1G0034000, Spipo20G0005100, Spipo0G0109600, Spipo8G0033000, Spipo6G0059400, Spipo8G0022900, Spipo2G0024400, Spipo2G0053600, Spipo13G0028100, Spipo19G0030800, Spipo16G0053000, Spipo2G0109100, Spipo0G0115100, Spipo12G0066900, Spipo14G0051600, Spipo3G0080500,
Spipo0G0074700, Spipo2G0115100, Spipo4G0069300, Spipo4G0106100, Spipo2G0054000, Spipo19G0020500, Spipo2G0051000, Spipo2G0054300, Spipo3G0070000, Spipo25G0017900, Spipo20G0019400, Spipo16G0021900, Spipo3G0113000, Spipo4G0089900, Spipo12G0027700, Spipo3G0096000, Spipo13G0042100, Spipo31G0010700, Spipo8G0026700, Spipo27G0019900, Spipo8G0003500, Spipo0G0166500, Spipo22G0004600, Spipo9G0001700, Spipo5G0014100,
Spipo10G0016300, Spipo1G0111000, Spipo7G0058400, Spipo8G0019600, Spipo2G0077100, Spipo9G0067900, Spipo3G0040300, Spipo12G0040100, Spipo4G0079200, Spipo9G0067000, Spipo1G0102300, Spipo18G0020400, Spipo1G0062400, Spipo2G0010200, Spipo19G0010400, Spipo7G0061200, Spipo10G0027400, Spipo7G0068200, Spipo15G0004600, Spipo23G0017900, Spipo2G0026300, Spipo29G0008500, Spipo2G0048500, Spipo9G0026900, Spipo9G0043900,
Spipo12G0018000, Spipo11G0007800, Spipo24G0029500, Spipo22G0014800, Spipo1G0025900, Spipo28G0016700, Spipo7G0050800, Spipo4G0013400, Spipo5G0002200, Spipo0G0012400, Spipo14G0035400, Spipo0G0010900, Spipo16G0033200, Spipo15G0028100, Spipo0G0043100, Spipo5G0068700, Spipo13G0046100, Spipo11G0002600, Spipo22G0031800, Spipo21G0041300, Spipo28G0003400, Spipo3G0064700, Spipo7G0055000, Spipo14G0049200, Spipo13G0007600,
Spipo0G0073300, Spipo2G0124900, Spipo23G0012200, Spipo18G0033700, Spipo15G0047200, Spipo1G0061700, Spipo2G0042700, Spipo13G0021900, Spipo8G0012700, Spipo19G0020100, Spipo17G0002000, Spipo19G0007800, Spipo8G0040800, Spipo13G0031900, Spipo0G0119600, Spipo11G0017400, Spipo12G0067000, Spipo29G0017500, Spipo17G0025500, Spipo9G0014900, Spipo16G0013700, Spipo4G0051100, Spipo3G0109400, Spipo0G0094100, Spipo21G0041700,
Spipo2G0066600, Spipo9G0013700, Spipo0G0008100, Spipo27G0004900, Spipo2G0011900, Spipo17G0040100, Spipo16G0002100, Spipo20G0025400, Spipo17G0014700, Spipo1G0035700, Spipo8G0002000, Spipo1G0115400, Spipo32G0006700, Spipo9G0013200, Spipo2G0017500, Spipo20G0032300, Spipo4G0083900, Spipo0G0071400, Spipo32G0009600, Spipo6G0074700, Spipo23G0006400, Spipo32G0007300, Spipo20G0017400, Spipo8G0061600, Spipo4G0021200,
Spipo6G0073400, Spipo8G0058100, Spipo8G0016100, Spipo0G0168900, Spipo10G0044500, Spipo1G0060000, Spipo6G0011800, Spipo4G0024200, Spipo20G0018400, Spipo0G0060500, Spipo9G0020600, Spipo3G0089800, Spipo7G0047800, Spipo4G0002100, Spipo3G0012900, Spipo2G0056700, Spipo1G0122500, Spipo4G0068500, Spipo9G0050600, Spipo27G0017700, Spipo9G0007700, Spipo3G0096400, Spipo22G0010000, Spipo0G0050700, Spipo4G0110200,
Spipo21G0033300, Spipo5G0045100, Spipo7G0011900, Spipo11G0007600, Spipo5G0004700, Spipo1G0077800, Spipo16G0034600, Spipo21G0000400, Spipo15G0043600, Spipo23G0014100, Spipo4G0020300, Spipo9G0062000, Spipo2G0010300, Spipo32G0011200, Spipo20G0016000, Spipo13G0003300, Spipo22G0036800, Spipo5G0035600, Spipo11G0023000, Spipo1G0014100, Spipo10G0002200, Spipo2G0031000, Spipo19G0010700, Spipo22G0034700, Spipo17G0020500,
Spipo16G0028200, Spipo20G0020400, Spipo20G0018700, Spipo2G0047100, Spipo2G0055200, Spipo2G0103800, Spipo6G0055600, Spipo21G0004800, Spipo8G0013200, Spipo0G0000800, Spipo13G0052800, Spipo29G0010200, Spipo3G0041000, Spipo14G0041400, Spipo13G0002900, Spipo8G0026000, Spipo5G0011000, Spipo0G0037300, Spipo20G0002000, Spipo1G0094900, Spipo3G0065200, Spipo16G0032600, Spipo4G0034900, Spipo5G0029600, Spipo11G0010600,
Spipo2G0056600, Spipo28G0019500, Spipo6G0013200, Spipo9G0053300, Spipo28G0018200, Spipo14G0025300, Spipo13G0003600, Spipo10G0045100, Spipo2G0007800, Spipo3G0089300, Spipo7G0009300, Spipo9G0045100, Spipo10G0002800, Spipo16G0003500, Spipo0G0168200, Spipo23G0044400, Spipo7G0025400, Spipo6G0011200, Spipo11G0065300, Spipo10G0050500, Spipo8G0006400, Spipo0G0104800, Spipo31G0004900, Spipo25G0011700, Spipo15G0042100,
Spipo18G0000800, Spipo25G0014600, Spipo1G0089600, Spipo9G0018200, Spipo1G0110800, Spipo3G0068400, Spipo29G0014200, Spipo0G0187000, Spipo16G0037200, Spipo5G0031300, Spipo28G0026300, Spipo4G0049700, Spipo7G0033600, Spipo23G0025400, Spipo19G0008700, Spipo21G0001800, Spipo7G0030100, Spipo16G0039700, Spipo3G0037300, Spipo6G0024700, Spipo12G0035000, Spipo0G0071800, Spipo10G0036500, Spipo15G0042800, Spipo18G0027900,
Spipo18G0019100, Spipo14G0033100, Spipo19G0037500, Spipo5G0049000, Spipo2G0001400, Spipo15G0000700, Spipo7G0004700, Spipo0G0084900, Spipo3G0024000, Spipo0G0176300, Spipo26G0015800, Spipo4G0088500, Spipo6G0018700, Spipo9G0017800, Spipo1G0055500, Spipo13G0038100, Spipo13G0026400, Spipo5G0053900, Spipo7G0053300, Spipo0G0159100, Spipo0G0166000, Spipo24G0016000, Spipo15G0038800, Spipo11G0055800, Spipo4G0112000,
Spipo17G0030900, Spipo10G0026900, Spipo17G0043100, Spipo16G0007700, Spipo2G0076200, Spipo1G0072400, Spipo26G0000400, Spipo13G0035700, Spipo19G0021200, Spipo23G0009300, Spipo5G0055700, Spipo23G0002900, Spipo4G0062200, Spipo21G0038400, Spipo1G0069000, Spipo2G0028100, Spipo8G0018300, Spipo2G0034800, Spipo20G0038000, Spipo0G0072000, Spipo20G0026800, Spipo12G0006600, Spipo0G0070300, Spipo2G0046200, Spipo4G0015000,
Spipo3G0013400, Spipo1G0019900, Spipo18G0027800, Spipo2G0050600, Spipo12G0049400, Spipo1G0102900, Spipo15G0008500, Spipo17G0037700, Spipo23G0021200, Spipo0G0012900, Spipo19G0028800, Spipo15G0003500, Spipo5G0023200, Spipo7G0044700, Spipo17G0038800, Spipo9G0044700, Spipo0G0051500, Spipo32G0006500, Spipo19G0031900, Spipo1G0040500, Spipo20G0016100, Spipo23G0022200, Spipo1G0038300, Spipo2G0014000, Spipo6G0023000,
Spipo14G0001800, Spipo6G0013900, Spipo0G0080000, Spipo3G0017500, Spipo12G0055100, Spipo11G0035700, Spipo25G0014900, Spipo5G0012600, Spipo0G0069100, Spipo2G0021100, Spipo2G0029300, Spipo22G0021000, Spipo6G0039500, Spipo10G0013200, Spipo24G0015900, Spipo30G0004400, Spipo3G0095700, Spipo30G0008700, Spipo4G0104800, Spipo2G0033100, Spipo6G0048600, Spipo3G0090600, Spipo14G0055800, Spipo23G0008300, Spipo17G0023900,
Spipo20G0033700, Spipo20G0023600, Spipo7G0044600, Spipo18G0013800, Spipo18G0037300, Spipo5G0046000, Spipo4G0039400, Spipo4G0076300, Spipo31G0001300, Spipo2G0021200, Spipo1G0080900, Spipo11G0001100, Spipo7G0048100, Spipo16G0054800, Spipo23G0010600, Spipo18G0020700, Spipo8G0017300, Spipo0G0181800, Spipo19G0015800, Spipo12G0036800, Spipo10G0029400, Spipo26G0027800, Spipo2G0032800, Spipo3G0009000, Spipo18G0015300,
Spipo0G0054200, Spipo2G0022800, Spipo16G0010100, Spipo0G0064900, Spipo23G0010200, Spipo21G0022900, Spipo22G0028800, Spipo23G0044100, Spipo16G0003400, Spipo15G0026100, Spipo19G0026600, Spipo20G0018800, Spipo13G0010600, Spipo18G0023100, Spipo4G0075700, Spipo2G0014100, Spipo11G0033000, Spipo2G0025500, Spipo15G0026200, Spipo25G0009800, Spipo7G0047700, Spipo26G0019100, Spipo13G0035800, Spipo18G0023900, Spipo0G0004600,
Spipo1G0094700, Spipo28G0000500, Spipo9G0021800, Spipo4G0009200, Spipo0G0161800, Spipo11G0032400, Spipo0G0077400, Spipo10G0002600, Spipo17G0041300, Spipo11G0061400, Spipo2G0084800, Spipo21G0004700, Spipo0G0088800, Spipo30G0001000, Spipo0G0110000, Spipo0G0015600, Spipo16G0013900, Spipo27G0002300, Spipo9G0067800, Spipo1G0032600, Spipo9G0066800, Spipo0G0004100, Spipo10G0030400, Spipo24G0029000, Spipo8G0020100,
Spipo10G0013500, Spipo2G0066000, Spipo0G0038100, Spipo14G0045700, Spipo17G0040700, Spipo14G0030200, Spipo28G0021800, Spipo31G0011400, Spipo1G0071300, Spipo5G0049200, Spipo31G0006700, Spipo9G0010200, Spipo9G0069200, Spipo23G0003700, Spipo13G0029700, Spipo11G0061500, Spipo7G0015500, Spipo23G0018800, Spipo0G0059100, Spipo2G0112400, Spipo3G0033700, Spipo19G0015900, Spipo7G0043600, Spipo0G0057100, Spipo12G0020900,
Spipo9G0020800, Spipo20G0015600, Spipo27G0002500, Spipo12G0050800, Spipo13G0036400, Spipo1G0125100, Spipo1G0028500, Spipo4G0066600, Spipo2G0053300, Spipo23G0015400, Spipo0G0175000, Spipo2G0020000, Spipo5G0025600, Spipo2G0035400, Spipo22G0013600, Spipo25G0000200, Spipo9G0004700, Spipo6G0048400, Spipo13G0045500, Spipo5G0032000, Spipo6G0005500, Spipo12G0049100, Spipo18G0001700, Spipo9G0050000, Spipo7G0016800,
Spipo1G0097900, Spipo3G0105300, Spipo11G0063200, Spipo6G0065900, Spipo0G0090100, Spipo14G0044800, Spipo14G0007600, Spipo18G0032600, Spipo10G0033200, Spipo22G0018700, Spipo31G0005600, Spipo14G0051200, Spipo13G0024400, Spipo7G0001100, Spipo2G0089400, Spipo5G0024300, Spipo23G0018300, Spipo0G0173900, Spipo21G0023000, Spipo16G0045000, Spipo3G0061800, Spipo18G0010200, Spipo13G0047700, Spipo2G0009200, Spipo4G0054500,
Spipo14G0029100, Spipo2G0025200, Spipo1G0104900, Spipo0G0179700, Spipo20G0035000, Spipo2G0069800, Spipo14G0041000, Spipo15G0015800, Spipo20G0018200, Spipo3G0054300, Spipo4G0083500, Spipo3G0098400, Spipo6G0018800, Spipo26G0029000, Spipo12G0028200, Spipo4G0014500, Spipo0G0181600, Spipo16G0030100, Spipo18G0029700, Spipo16G0037900, Spipo14G0034700, Spipo7G0041700, Spipo28G0022700, Spipo2G0053400, Spipo14G0001400,
Spipo1G0124900, Spipo0G0144500, Spipo9G0065600, Spipo18G0029000, Spipo1G0113200, Spipo1G0081700, Spipo2G0066900, Spipo8G0005900, Spipo5G0003800, Spipo6G0052600, Spipo10G0028400, Spipo6G0034100, Spipo14G0032200, Spipo31G0007100, Spipo9G0004000, Spipo15G0043900, Spipo10G0041000, Spipo11G0039300, Spipo18G0031900, Spipo2G0126100, Spipo2G0008800, Spipo15G0027700, Spipo0G0100300, Spipo30G0004700, Spipo7G0011000,
Spipo30G0013700, Spipo24G0016100, Spipo4G0078200, Spipo22G0018800, Spipo6G0061600, Spipo5G0047900, Spipo0G0029000, Spipo14G0001200, Spipo9G0063900, Spipo1G0113100, Spipo23G0013600, Spipo13G0049200, Spipo11G0060000, Spipo15G0024900, Spipo5G0074400, Spipo4G0028800, Spipo29G0012800, Spipo19G0006500, Spipo0G0133000, Spipo0G0153300, Spipo6G0027600, Spipo8G0035000, Spipo2G0018300, Spipo3G0035300, Spipo0G0159000,
Spipo22G0002300, Spipo14G0034400, Spipo16G0021800, Spipo2G0051700, Spipo10G0040700, Spipo6G0006900, Spipo14G0028200, Spipo9G0048900, Spipo18G0007200, Spipo6G0030500, Spipo6G0022300, Spipo18G0024900, Spipo7G0012300, Spipo4G0003300, Spipo10G0019800, Spipo2G0063000, Spipo9G0046700, Spipo13G0001700, Spipo2G0026000, Spipo29G0005700, Spipo3G0071400, Spipo4G0026200, Spipo23G0031200, Spipo25G0016700, Spipo6G0014300,
Spipo1G0037900, Spipo21G0018200, Spipo13G0049600, Spipo2G0047600, Spipo20G0022400, Spipo2G0047700, Spipo23G0018600, Spipo2G0084500, Spipo18G0023600, Spipo19G0032900, Spipo23G0002800, Spipo9G0001200, Spipo31G0005200, Spipo2G0069600, Spipo30G0016500, Spipo1G0015100, Spipo0G0177100, Spipo19G0006700, Spipo30G0006100, Spipo10G0040400, Spipo4G0099500, Spipo6G0054100, Spipo9G0027500, Spipo28G0017200, Spipo3G0107300,
Spipo1G0125000, Spipo5G0030200, Spipo17G0024100, Spipo5G0008000, Spipo10G0008300, Spipo15G0031600, Spipo23G0039100, Spipo8G0054400, Spipo8G0020600, Spipo10G0049400, Spipo9G0011900, Spipo16G0043100, Spipo25G0003300, Spipo13G0022600, Spipo14G0052900, Spipo3G0064800, Spipo11G0061300, Spipo14G0028500, Spipo0G0134500, Spipo16G0055300, Spipo7G0027900, Spipo25G0003100, Spipo4G0104200, Spipo23G0034600, Spipo0G0069000,
Spipo9G0022000, Spipo6G0016800, Spipo3G0104300, Spipo5G0067600, Spipo27G0005400, Spipo5G0015800, Spipo7G0013000, Spipo1G0076400, Spipo20G0026100, Spipo14G0048300, Spipo3G0054600, Spipo5G0060000, Spipo12G0007400, Spipo0G0069800, Spipo28G0015900, Spipo17G0019900, Spipo3G0050200, Spipo30G0003200, Spipo25G0002300, Spipo3G0066500, Spipo26G0014400, Spipo19G0017300, Spipo22G0014700, Spipo5G0033900, Spipo14G0035600,
Spipo8G0061800, Spipo13G0023500, Spipo12G0042500, Spipo20G0025800, Spipo21G0022800, Spipo8G0054000, Spipo22G0021500, Spipo2G0001300, Spipo9G0025100, Spipo16G0009400, Spipo16G0003900, Spipo1G0045900, Spipo8G0012900, Spipo5G0069000, Spipo6G0030400, Spipo13G0029800, Spipo14G0035900, Spipo17G0034900, Spipo20G0001600, Spipo6G0024800, Spipo8G0026200, Spipo8G0026100, Spipo4G0050900, Spipo10G0047900, Spipo3G0038900,
Spipo7G0016500, Spipo8G0032900, Spipo27G0005000, Spipo5G0012300, Spipo2G0109200, Spipo27G0015000, Spipo21G0040500, Spipo0G0156800, Spipo9G0009500, Spipo0G0016800, Spipo10G0005200, Spipo1G0044800, Spipo5G0059400, Spipo5G0053600, Spipo7G0057500, Spipo3G0061900, Spipo19G0030600, Spipo2G0067200, Spipo13G0027700, Spipo10G0026800, Spipo16G0011400, Spipo5G0017700, Spipo2G0124300, Spipo12G0022100, Spipo15G0032400,
Spipo12G0016500, Spipo1G0029400, Spipo12G0064500, Spipo7G0017400, Spipo24G0005000, Spipo11G0064800, Spipo19G0022500, Spipo7G0003800, Spipo17G0036500, Spipo25G0009400, Spipo15G0020000, Spipo10G0048300, Spipo3G0092100, Spipo5G0047700, Spipo7G0034600, Spipo8G0017500, Spipo2G0057300, Spipo23G0028800, Spipo2G0100200, Spipo4G0108100, Spipo16G0016900, Spipo25G0011400, Spipo16G0056200, Spipo2G0018400, Spipo2G0087400,
Spipo9G0039800, Spipo1G0055600, Spipo28G0018100, Spipo10G0006000, Spipo5G0032800, Spipo6G0047900, Spipo7G0029800, Spipo9G0035400, Spipo6G0068600, Spipo5G0007400, Spipo5G0025100, Spipo0G0178000, Spipo12G0039800, Spipo14G0004000, Spipo17G0007300, Spipo15G0008700, Spipo2G0022300, Spipo21G0033900, Spipo23G0039800, Spipo9G0061900, Spipo9G0055500, Spipo17G0027400, Spipo16G0021300, Spipo2G0089500, Spipo28G0000100,
Spipo12G0017800, Spipo26G0024500, Spipo0G0011000, Spipo6G0060900, Spipo23G0033200, Spipo17G0008900, Spipo0G0144600, Spipo27G0009800, Spipo10G0002000, Spipo27G0015800, Spipo1G0024600, Spipo27G0015400, Spipo7G0056900, Spipo1G0020600, Spipo0G0046500, Spipo14G0030000, Spipo1G0105100, Spipo13G0049700

Regulon: Spipo23G0005800 targets
